EMBL GEMs Porphyromonas levii DSM 23370: Galactose metabolism
Organism: Porphyromonas levii DSM 23370
3 reactions.
The model file names no subsystems; reactions are grouped by the subsystem or pathway that their identifiers have in BiGG, VMH, KEGG or MetaCyc, so a group may be only a fragment of its pathway.

- Alpha-D-Galactose 1-phosphate + H+ + UTP ⇌ Diphosphate + UDPgalactose in the cytosol. Galactose 1 phosphate uridylyltransferase (EC 2.7.7.64), no gene assigned.
- H2O + Tryptophanyl-beta-D-glucuronide → D-Glucuronate + H+ + L-Tryptophan in the cytosol. Beta-glucuronidase (tryptophanyl), no gene assigned.
- L-Tryptophan + UDP-D-glucuronate ⇌ UDP + Tryptophanyl-beta-D-glucuronide in the cytosol. Glucuronosyltransferase (tryptophanyl), no gene assigned.